Path2Models BMID000000141850: Dioxin degradation
Organism: Pseudomonas syringae pv. phaseolicola (strain 1448A / Race 6)
5 reactions and 2 genes.
The model assigns no subsystems; reactions are grouped by the KEGG pathway of their KEGG reaction, so a group may be only a fragment of its pathway. Arrows are two-way because the pipeline did not curate directions.

reaction | equation | compartment | EC | gene rule | PMID
4-hydroxy-2-oxopentanoate pyruvate-lyase (acetaldehyde-forming) | pyruvate + acetaldehyde ⇌ 4-hydroxy-2-oxopentanoate | intracellular | 4.1.3.39 | PSPPH_2158 | -
biphenyl,NADH2:oxygen oxidoreductase (2,3-hydroxylating) | H(+) + NADH(2-) + biphenyl + dioxygen ⇌ (1S,2R)-3-phenylcyclohexa-3,5-diene-1,2-diol + NAD(+) | intracellular | 1.14.12.18 | PSPPH_2340 | -
biphenyl,NADH:oxygen oxidoreductase (2,3-hydroxylating) | H(+) + biphenyl + dioxygen + NADPH ⇌ (1S,2R)-3-phenylcyclohexa-3,5-diene-1,2-diol + NADP(+) | intracellular | 1.14.12.18 | PSPPH_2340 | -
R05262 | H(+) + dioxygen + NADPH + 4-chlorobiphenyl ⇌ NADP(+) + (1S,2R)-3-(4-chlorophenyl)cyclohexa-3,5-diene-1,2-diol | intracellular | 1.14.12.18 | PSPPH_2340 | -
biphenyl,NADH:oxygen oxidoreductase (2,3-hydroxylating) | H(+) + NADH(2-) + dioxygen + 4-chlorobiphenyl ⇌ (1S,2R)-3-(4-chlorophenyl)cyclohexa-3,5-diene-1,2-diol + NAD(+) | intracellular | 1.14.12.18 | PSPPH_2340 | -